GDP-L-galactose biosynthesis

Organism: Tarenaya hassleriana
Source: SpiderflowerCyc enzyme list, placed on PMN pathways by enzyme name (computationally predicted pathway/genome database)
The source copy stores no step order; order and directions below are inferred from shared metabolites.

Reaction steps:
1. GDP-β-L-gulose <=> GDP-α-D-mannose (EC 5.1.3; RXN-7771)
   no enzyme is linked to this step in the database
2. GDP-α-D-mannose <=> GDP-β-L-galactose (EC 5.1.3.18; RXN-1882)
   enzyme: GDP-D-mannose:GDP-L-gulose epimerase, encoded by LOC104818631, LOC104821677

Genes (2): LOC104818631, LOC104821677

Identifier: PWY-5115
Pathway class: GDP-sugar Biosynthesis
Linked pathways: GDP-α-D-mannose -> GDP-mannose biosynthesis; GDP-β-L-galactose -> L-ascorbate biosynthesis I (L-galactose pathway)
Evidence in the reference record: computational

Summary (from the reference record of this pathway):
General Information: GDP-L-galactose is a nucleotide-sugar that is used as biosynthetic precursor of L-galactosyl residues in polysaccharides and oligosaccharides in plants [PMID 15134748, 14991405]. The L-galactosyl residues of cell wall polysaccharides, as well as those of glycoproteins only represent relatively minor components of those compounds, which helps explain the relative scarcity of information available concerning their biosynthesis. Importantly, GDP-L-galactose is also used in L-ascorbate biosynthesis I (L-galactose pathway) in plants. Enzymatic steps: The key enzyme for the conversion of GDP-D-mannose to GDP-L-galactose is the bifunctional GDP-D-mannose 3",5"-epimerase (GME) which catalyzes the reversible, dual epimerization of GDP-D-mannose into both GDP-L-galactose and GDP-L-gulose [PMID 12954627, 16413588].
